Gut microbiome atlas model msp_1613: Ubiquinone and other terpenoid-quinone biosynthesis
Organism: unclassified Selenomonadaceae (metagenomic species pangenome msp_1613)
10 reactions.
The model file names no subsystems; reactions are grouped by the subsystem or pathway that their identifiers have in BiGG, VMH, KEGG or MetaCyc, so a group may be only a fragment of its pathway.

reaction | equation | compartment | EC | gene rule | PMID
L-Tyrosine:2-oxoglutarate aminotransferase | 2-Oxoglutarate + L-Tyrosine ⇌ L-Glutamate + p-hydroxyphenylpyruvate | cytosol | 2.6.1.1, 2.6.1.1, 2.6.1.9, 2.6.1.5, 2.6.1.57, 2.6.1.9 | - | -
2-octaprenyl-6-hydroxyphenol methylase | S-Adenosyl-L-methionine + 2-Octaprenyl-6-hydroxyphenol → S-Adenosyl-homocysteine + H+ + 2-Octaprenyl-6-methoxyphenol | cytosol | 2.1.1.64 | - | -
3-demethylubiquinone-9 3-o-methyltransferase | S-Adenosyl-L-methionine + 2-Octaprenyl-3-methyl-5-hydroxy-6-methoxy-1,4-benzoquinone ⇌ S-Adenosyl-homocysteine + Ubiquinone-8 | cytosol | 2.1.1.64 | - | -
S-adenosyl-L-methionine:3-polyprenylcatechol 1-O-methyltransferase | S-Adenosyl-L-methionine + 3-Polyprenylcatechol ⇌ S-Adenosyl-homocysteine + 2-Polyprenyl-6-methoxyphenol | cytosol | 2.1.1.- | - | -
rxn03397 | S-Adenosyl-L-methionine + 2-Octaprenyl-6-methoxy-1,4-benzoquinone → S-Adenosyl-homocysteine + H+ + 2-Octaprenyl-3-methyl-6-methoxy-1,4-benzoquinone | cytosol | 2.1.1.- | - | -
Hydroxybenzoate octaprenyltransferase | 4-Hydroxybenzoate + Farnesylfarnesylgeraniol → PPi + 3-Octaprenyl-4-hydroxybenzoate | cytosol | 2.5.1.- | - | -
Octaprenyl-hydroxybenzoate decarboxylase | H+ + 3-Octaprenyl-4-hydroxybenzoate → CO2 + 2-Octaprenylphenol | cytosol | 4.1.1.- | - | -
rxn04674 | S-Adenosyl-L-methionine + Demethylphylloquinone → S-Adenosyl-homocysteine + H+ + Vitamin K1 | cytosol | 2.1.1.- | - | -
s-adenosylmethione:2-demethylmenaquinol methyltransferase | S-Adenosyl-L-methionine + H+ + 2dmmq7 → S-Adenosyl-homocysteine + mql7 | cytosol | 2.1.1.- | - | -
rxn11642 | CO2 + 2-Polyprenylphenol ⇌ H+ + 4-Hydroxy-3-polyprenylbenzoate | cytosol | 4.1.1.- | - | -